Pyridoxal 5'-phosphate biosynthesis in Renibacterium salmoninarum ATCC 33209

Class: Cofactor biosynthesis. Proteins placed by automatic annotation (unreviewed entries).

Member: pyridoxal 5'-phosphate synthase (glutamine hydrolyzing) (EC 4.3.3.6). Genes: pdxS (RSal33209_2009, A9WSF4)
  aldehydo-D-ribose 5-phosphate + D-glyceraldehyde 3-phosphate + L-glutamine = pyridoxal 5'-phosphate + L-glutamate + phosphate + 3 H2O + H(+) [RHEA:31507]
